Cytoskeleton in muscle cells - Acanthisitta chloris (rifleman)
KEGG pathway achl04820
Organism: Acanthisitta chloris (rifleman) (Eukaryotes > Animals > Birds > Passeriformes)
The steps and any description are KEGG's general ones. This genome's genes are matched to them by orthology.
Class: Cellular Processes > Cell motility

Genes
  COL1A2 (103800569): collagen alpha-2(I) chain [K06236]
  103807837: collagen alpha-1(I) chain [K06236]
  COL11A1 (103799795): collagen alpha-1(XI) chain [K19721]
  103803097: LOW QUALITY PROTEIN: collagen alpha-1(V) chain-like [K19721]
  COL24A1 (103804177): LOW QUALITY PROTEIN: collagen alpha-1(XXIV) chain [K19721]
  COL27A1 (103804748): collagen alpha-1(XXVII) chain [K19721]
  COL5A2 (103805290): collagen alpha-2(V) chain [K19721]
  COL9A3 (103797199): collagen alpha-3(IX) chain [K08131]
  COL9A1 (103811254): collagen alpha-1(IX) chain [K08131]
  COL9A2 (103811901): LOW QUALITY PROTEIN: collagen alpha-2(IX) chain [K08131]
  DCN (103804442): decorin [K04660]
  103797681: LOW QUALITY PROTEIN: versican core protein-like [K06793]
  COL6A3 (103804323): collagen alpha-3(VI) chain [K06238]
  COL6A1 (103806073): LOW QUALITY PROTEIN: collagen alpha-1(VI) chain [K06238]
  COL6A2 (103806074): collagen alpha-2(VI) chain [K06238]
  THBS1 (103808322): thrombospondin-1 [K16857]
  COMP (103797742): cartilage oligomeric matrix protein [K04659]
  THBS4 (103798285): LOW QUALITY PROTEIN: thrombospondin-4 [K04659]
  THBS2 (103799103): thrombospondin-2 [K04659]
  THBS3 (103803203): thrombospondin-3 [K04659]
  FBN1 (103797870): fibrillin-1 [K06825]
  103807501: fibrillin-2 [K23342]
  103811288: LOW QUALITY PROTEIN: fibrillin-2-like [K23342]
  103797759: LOW QUALITY PROTEIN: collagen alpha-2(IV) chain-like [K06237]
  COL4A6 (103797935): LOW QUALITY PROTEIN: collagen alpha-6(IV) chain [K06237]
  COL4A5 (103810661): collagen alpha-5(IV) chain [K06237]
  COL4A1 (103811200): collagen alpha-1(IV) chain [K06237]
  103812170: collagen alpha-3(IV) chain-like [K06237]
  FBLN1 (103801493): fibulin-1 [K17307]
  FBLN2 (103804850): fibulin-2 [K17307]
  NID2 (103804531): LOW QUALITY PROTEIN: nidogen-2 [K06826]
  FN1 (103810608): fibronectin [K05717]
  SDC1 (103810154): syndecan-1 [K06257]
  SDC2 (103798352): syndecan-2 [K16336]
  SDC3 (103800135): syndecan-3 [K16337]
  SDC4 (103803393): syndecan-4 [K16338]
  AGRN (103811278): agrin [K06254]
  103808541: desmocollin-2-like [K07601]
  DSG2 (103803513): LOW QUALITY PROTEIN: desmoglein-2 [K07597]
  PKP2 (103808469): plakophilin-2 [K12642]
  JUP (103808870): LOW QUALITY PROTEIN: junction plakoglobin [K10056]
  DSP (103808674): desmoplakin [K10381]
  VIM (103807920): vimentin [K07606]
  DES (103797561): LOW QUALITY PROTEIN: desmin [K07610]
  LAMA2 (103800515): laminin subunit alpha-2 [K05637]
  LAMA1 (103801527): LOW QUALITY PROTEIN: laminin subunit alpha-1 [K05637]
  ITGA1 (103799521): integrin alpha-1 [K06480]
  ITGA2 (103802387): integrin alpha-2 [K06481]
  ITGA4 (103805888): integrin alpha-4 [K06483]
  ITGA6 (103799794): integrin alpha-6 [K06485]
  ITGA8 (103800118): integrin alpha-8 [K06584]
  ITGA9 (103800700): integrin alpha-9 [K06585]
  ITGA11 (103811776): integrin alpha-11 [K06587]
  ITGAV (103804211): integrin alpha-V [K06487]
  ITGB1 (103802727): integrin beta-1 [K05719]
  ITGB3 (103806183): integrin beta-3 [K06493]
  ITGB4 (103801101): integrin beta-4 [K06525]
  ITGB5 (103798573): integrin beta-5 [K06588]
  ITGB6 (103800426): integrin beta-6 [K06589]
  ITGB8 (103805812): integrin beta-8 [K06591]
  TLN1 (103798890): talin-1 [K06271]
  VCL (103800892): vinculin [K05700]
  ACTN2 (103811679): alpha-actinin-2 [K21073]
  103806004: actin, cytoplasmic 1 isoform X1 [K05692]
  103806317: actin, alpha skeletal muscle-like [K05692]
  103803570: actin, gamma-enteric smooth muscle [K12315]
  DAG1 (103802037): dystroglycan [K06265]
  103802053: alpha-sarcoglycan-like [K12565]
  SGCE (103804093): LOW QUALITY PROTEIN: epsilon-sarcoglycan [K27061]
  SGCB (103805148): beta-sarcoglycan [K12566]
  SGCG (103800571): gamma-sarcoglycan [K12564]
  SSPN (103800133): LOW QUALITY PROTEIN: sarcospan [K22194]
  103798201: dystrophin-like [K10366]
  SNTB2 (103808549): beta-2-syntrophin [K24064]
  DTNA (103812128): dystrobrevin alpha isoform X1 [K26998]
  103799318: sodium/potassium-transporting ATPase subunit alpha-1 [K01539; EC 7.2.2.13]
  ATP1B4 (103799630): protein ATP1B4 [K01540]
  ATP1B3 (103803047): sodium/potassium-transporting ATPase subunit beta-3 [K01540]
  ATP1B1 (103803409): sodium/potassium-transporting ATPase subunit beta-1 [K01540]
  ANK3 (103800701): ankyrin-3 [K09259]
  SPTAN1 (103804675): spectrin alpha chain, non-erythrocytic 1 [K06114]
  103800854: LOW QUALITY PROTEIN: spectrin beta chain, non-erythrocytic 5-like [K06115]
  SPTBN1 (103808490): spectrin beta chain, non-erythrocytic 1 isoform X1 [K06115]
  CSRP3 (103803719): cysteine and glycine-rich protein 3 [K09377]
  CSRP2 (103811765): cysteine and glycine-rich protein 2 isoform X1 [K09377]
  103801354: myosin heavy chain, skeletal muscle, adult [K24220]
  MYH7B (103801484): myosin-7B [K24220]
  103806677: myosin-6-like [K24220]
  103812166: myosin-3-like [K24220]
  103799095: myosin-6 [K17751]
  103800317: myosin-7 [K17751]
  MYH10 (103803830): myosin-10 [K10352]
  MYH11 (103808024): myosin-11 isoform X1 [K10352]
  103812187: myosin-9 [K10352]
  MYL1 (103804788): myosin light chain 1/3, skeletal muscle isoform isoform X1 [K05738]
  103801019: myosin light chain 1, cardiac muscle [K12749]
  103807735: myosin light chain, embryonic-like [K12750]
  MYL2 (103805085): myosin regulatory light chain 2, ventricular/cardiac muscle isoform [K10351]
  103800827: myosin regulatory light polypeptide 9 isoform X1 [K12755]
  MYBPC1 (103811465): myosin-binding protein C, slow-type [K12557]
  MYBPC3 (103797595): myosin-binding protein C, cardiac-type [K12568]
  MYBPH (103805610): myosin-binding protein H [K24494]
  ACTA1 (103803331): actin, alpha skeletal muscle [K10354]
  103798007: actin, alpha cardiac muscle 1 [K12314]
  TNNC1 (103807362): troponin C, slow skeletal and cardiac muscles [K05865]
  TNNI1 (103809115): troponin I, slow skeletal muscle [K10371]
  TNNC2 (103807658): troponin C, skeletal muscle [K12042]
  TNNT3 (103801086): troponin T, fast skeletal muscle [K12046]
  TNNT2 (103798230): troponin T, cardiac muscle [K12045]
  103797610: tropomyosin alpha-3 chain-like [K10373]
  103811390: tropomyosin alpha-4 chain [K10374]
  TPM3 (103806137): tropomyosin alpha-3 chain isoform X1 [K09290]
  103811008: LOW QUALITY PROTEIN: tropomyosin alpha-1 chain-like [K10375]
  TTN (103811397): titin [K12567; EC 2.7.11.1]
  MYOT (103805046): myotilin [K19875]
  SYNPO2 (103803872): synaptopodin-2 [K24066]
  NEBL (103810960): LOW QUALITY PROTEIN: nebulette [K25865]
  MYOZ2 (103803855): myozenin-2 isoform X1 [K26050]
  MYOZ3 (103806403): myozenin-3 [K26050]
  MYOZ1 (103808018): myozenin-1 isoform X1 [K26050]
  PDLIM4 (103801575): PDZ and LIM domain protein 4 [K23353]
  PDLIM1 (103802384): PDZ and LIM domain protein 1 [K23353]
  PDLIM3 (103803206): PDZ and LIM domain protein 3 isoform X1 [K23353]
  CAPZA1 (103801938): F-actin-capping protein subunit alpha-1 [K10364]
  CAPZA2 (103806294): F-actin-capping protein subunit alpha-2 [K10364]
  CAPZB (103807136): F-actin-capping protein subunit beta [K10365]
  103805704: xin actin-binding repeat-containing protein 1-like [K27381]
  NRAP (103808133): nebulin-related-anchoring protein [K24421]
  MYPN (103802173): myopalladin [K22028]
  PDLIM7 (103804175): PDZ and LIM domain protein 7 [K19867]
  LDB3 (103804541): LIM domain-binding protein 3 [K19867]
  103811986: LOW QUALITY PROTEIN: PDZ and LIM domain protein 7-like [K19867]
  103799410: tropomodulin-4-like [K10370]
  TMOD2 (103800846): tropomodulin-2 isoform X1 [K10370]
  TMOD3 (103806319): tropomodulin-3 [K10370]
  TMOD1 (103807947): tropomodulin-1 [K10370]
  ZYX (103799241): zyxin [K06273]
  FHL1 (103803052): four and a half LIM domains protein 1 isoform X1 [K14365]
  FHL2 (103802406): four and a half LIM domains protein 2 [K14380]
  FHL3 (103808959): four and a half LIM domains protein 3 [K24414]
  103806660: uncharacterized protein C10orf71 homolog [K28413]
  LMOD1 (103801961): leiomodin-1 [K22030]
  LMOD2 (103802120): leiomodin-2 [K22030]
  LMOD3 (103810552): leiomodin-3 [K22030]
  ANKRD1 (103800622): ankyrin repeat domain-containing protein 1 [K21433]
  ANKRD2 (103807139): LOW QUALITY PROTEIN: ankyrin repeat domain-containing protein 2 [K21434]
  FMNL2 (103807330): formin-like protein 2 [K23957]
  DAAM2 (103797614): disheveled-associated activator of morphogenesis 2 [K04512]
  DAAM1 (103811185): disheveled-associated activator of morphogenesis 1 [K04512]
  DIAPH2 (103808717): protein diaphanous homolog 2 [K05741]
  FMN2 (103809351): formin-2 [K02184]
  MYOM1 (103802623): myomesin-1 [K24495]
  MYOM2 (103808728): myomesin-2 [K24495]
  MYOM3 (103810090): myomesin-3 [K24495]
  ENO2 (103797035): gamma-enolase isoform X1 [K01689; EC 4.2.1.11]
  103806327: alpha-enolase isoform X1 [K01689; EC 4.2.1.11]
  ANK2 (103797242): LOW QUALITY PROTEIN: ankyrin-2 [K09255]
  TRIM55 (103811729): tripartite motif-containing protein 55 [K10654]
  TRIM63 (103809639): E3 ubiquitin-protein ligase TRIM63 [K10655; EC 2.3.2.27]
  AMPD3 (103799269): AMP deaminase 3 [K01490; EC 3.5.4.6]
  AMPD1 (103811224): AMP deaminase 1 [K01490; EC 3.5.4.6]
  OBSCN (103811727): obscurin [K17531; EC 2.7.11.1]
  CAPN3 (103801729): calpain-3 [K08573; EC 3.4.22.54]
  SYNE3 (103807017): nesprin-3 [K21761]
  SUN1 (103797685): SUN domain-containing protein 1 [K19347]
  SUN2 (103803437): SUN domain-containing protein 2 [K19347]
  TMEM43 (103808057): transmembrane protein 43 [K27488]
  LBR (103805830): lamin-B receptor [K19532; EC 1.3.1.70]
  LMNB2 (103801075): lamin-B2 [K07611]
  103806880: lamin-L(III)-like [K07611]

Related pathways
  ECM-receptor interaction; Motor proteins
